DTDP-L-rhamnose biosynthesis in Novosphingobium ginsenosidimutans

Class: Carbohydrate biosynthesis. Proteins placed by automatic annotation (unreviewed entries).

Member: dTDP-4-dehydrorhamnose reductase (EC 1.1.1.133). Genes: rfbD (FRF71_06560, A0A5B8S373)
  dTDP-beta-L-rhamnose + NADP(+) = dTDP-4-dehydro-beta-L-rhamnose + NADPH + H(+) [RHEA:21796]
